A KEGG organism pathway
Organism: Bacillus rossius redtenbacheri (Eukaryotes > Animals > Insects > other Insecta)
Genes are placed on KEGG's reference pathway by orthology. The organism may not use every step.

[Genes]
* 134527806: heat shock 70 kDa protein cognate 4 [K03283]
* 134532627: heat shock protein 68-like isoform X1 [K03283]
* 134533727: heat shock protein 70 A1-like [K03283]
* 134533728: heat shock protein 70 A1-like [K03283]
* 134542387: heat shock protein 70 A1-like [K03283]
* 134542388: heat shock protein 70 A1-like [K03283]
* 134543193: heat shock protein 70 B2-like [K03283]
* Bx42 (134534783): SNW domain-containing protein 1 [K06063]
* cyp33 (134531151): peptidyl-prolyl cis-trans isomerase E isoform X1 [K09564; EC 5.2.1.8]
* 134536840: peptidyl-prolyl cis-trans isomerase H [K09567; EC 5.2.1.8]
* Prp19 (134540246): pre-mRNA-processing factor 19 [K10599; EC 2.3.2.27]
* SmB (134531218): small nuclear ribonucleoprotein B and B' [K11086]
* SmD1 (134540564): small nuclear ribonucleoprotein Sm D1 [K11087]
* SmD3 (134532094): small nuclear ribonucleoprotein D3 [K11088]
* U2A (134535062): U2 small nuclear ribonucleoprotein A' [K11092]
* 134546151: U1 small nuclear ribonucleoprotein 70kDa [K11093]
* snf (134537619): U2 small nuclear ribonucleoprotein B'' [K11094]
* snRNP-U1-C (134539380): U1 small nuclear ribonucleoprotein C [K11095]
* SmD2 (134533092): small nuclear ribonucleoprotein D2 [K11096]
* SmF (134541939): small nuclear ribonucleoprotein F [K11098]
* SNRPG (134539542): small nuclear ribonucleoprotein G [K11099]
* 134538514: U4/U6.U5 tri-snRNP-associated protein 1 [K11984]
* 134527082: U6 snRNA-associated Sm-like protein LSm2 [K12621]
* LSm3 (134542914): U6 snRNA-associated Sm-like protein LSm3 [K12622]
* 134527354: U6 snRNA-associated Sm-like protein LSm4 [K12623]
* 134536785: U6 snRNA-associated Sm-like protein LSm5 [K12624]
* LSm7 (134536942): U6 snRNA-associated Sm-like protein LSm7 [K12626]
* 134534840: U6 snRNA-associated Sm-like protein LSm8 [K12627]
* U4-U6-60K (134530916): U4/U6 small nuclear ribonucleoprotein PRP4 [K12662]
* Cypl (134538241): peptidyl-prolyl cis-trans isomerase-like 1 [K12733; EC 5.2.1.8]
* 134533189: heterogeneous nuclear ribonucleoprotein A1/A3 [K12741]
* Prp5 (134543309): probable ATP-dependent RNA helicase DDX46 [K12811; EC 5.6.2.7]
* Hel25E (134546329): ATP-dependent RNA helicase WM6 [K12812; EC 5.6.2.7]
* l(2)37Cb (134539063): pre-mRNA-splicing factor ATP-dependent RNA helicase DHX16 [K12813; EC 5.6.2.6]
* l(1)G0007 (134530341): pre-mRNA-splicing factor ATP-dependent RNA helicase PRP16 [K12815; EC 5.6.2.6]
* 134542668: pre-mRNA-processing factor 17 [K12816]
* Prp18 (134543277): pre-mRNA-splicing factor 18 [K12817]
* pea (134533977): ATP-dependent RNA helicase DHX8 [K12818; EC 5.6.2.6]
* Slu7 (134535942): pre-mRNA-processing factor SLU7 [K12819]
* Dhx15 (134530087): putative pre-mRNA-splicing factor ATP-dependent RNA helicase PRP1 [K12820; EC 5.6.2.6]
* Prp40 (134538340): pre-mRNA-processing factor 40 [K12821]
* 134536711: RNA-binding protein 25 [K12822]
* 134540221: probable ATP-dependent RNA helicase DDX5 [K12823; EC 5.6.2.7]
* 134540296: uncharacterized protein LOC134540296 isoform X1 [K12823; EC 5.6.2.7]
* 134541405: uncharacterized protein LOC134541405 isoform X1 [K12823; EC 5.6.2.7]
* 134541406: uncharacterized protein LOC134541406 [K12823; EC 5.6.2.7]
* 134541407: uncharacterized protein LOC134541407 isoform X1 [K12823; EC 5.6.2.7]
* 134530919: transcription elongation regulator 1 [K12824]
* Sf3a1 (134527684): splicing factor 3A subunit 1 [K12825]
* Sf3a2 (134536795): splicing factor 3A subunit 2 [K12826]
* noi (134539325): splicing factor 3A subunit 3 [K12827]
* Sf3b1 (134536842): splicing factor 3B subunit 1 [K12828]
* Sf3b2 (134530744): splicing factor 3B subunit 2 [K12829]
* Sf3b3 (134538461): splicing factor 3B subunit 3 [K12830]
* Spx (134536947): splicing factor 3B subunit 4 [K12831]
* Sf3b5 (134528575): splicing factor 3B subunit 5 [K12832]
* Sf3b6 (134540004): pre-mRNA branch site protein p14 [K12833]
* Phf5a (134538945): PHD finger-like domain-containing protein 5A [K12834]
* 134534166: ATP-dependent RNA helicase DDX42 [K12835; EC 5.6.2.7]
* U2af38 (134541334): splicing factor U2AF 35 kDa subunit [K12836]
* U2af50 (134531716): splicing factor U2AF 65 kDa subunit [K12837]
* hfp (134530408): poly(U)-binding-splicing factor PUF60 [K12838]
* Spf45 (134530288): splicing factor 45 [K12840]
* scaf6 (134533167): calcium homeostasis endoplasmic reticulum protein [K12841]
* 134539401: U2-associated protein SR140 [K12842]
* Prp3 (134535893): U4/U6 small nuclear ribonucleoprotein PRP3 [K12843]
* Prp31 (134531993): U4/U6 small nuclear ribonucleoprotein PRP31 [K12844]
* hoip (134543290): U4/U6 small nuclear ribonucleoprotein SNU13 [K12845]
* ytr (134530411): U4/U6.U5 tri-snRNP-associated protein 3 [K12846]
* Usp39 (134527969): U4/U6.U5 tri-snRNP-associated protein 2 [K12847]
* 134536723: U4/U6.U5 tri-snRNP component SNU23 [K12848]
* Prp38 (134540038): pre-mRNA-splicing factor 38A [K12849]
* 134527312: pre-mRNA-splicing factor 38B [K12850]
* 134533653: 116 kDa U5 small nuclear ribonucleoprotein component [K12852]
* l(3)72Ab (134536167): U5 small nuclear ribonucleoprotein 200 kDa helicase [K12854; EC 5.6.2.6]
* Prp6 (134532805): pre-mRNA-processing factor 6 [K12855]
* Prp8 (134539595): pre-mRNA-processing factor 8 [K12856]
* 134538869: Prp8 binding protein [K12857]
* 134541249: probable ATP-dependent RNA helicase DDX23 [K12858; EC 5.6.2.7]
* Cdc5 (134527987): pre-mRNA-splicing factor CDC5/CEF1 [K12860]
* BCAS2 (134536123): pre-mRNA-splicing factor SPF27 [K12861]
* Tango4 (134532464): pleiotropic regulator 1 [K12862]
* c12.1 (134533268): protein CWC15 [K12863]
* 134531671: beta-catenin-like protein 1 [K12864]
* PQBP1 (134539747): polyglutamine-binding protein 1 [K12865]
* 134540705: WW domain-binding protein 11 [K12866]
* fand (134542252): pre-mRNA-splicing factor SYF1 [K12867]
* 134542662: pre-mRNA-splicing factor SYF2 [K12868]
* crn (134535188): crooked neck [K12869]
* 134533886: pre-mRNA-splicing factor ISY1 [K12870]
* 134535164: coiled-coil domain-containing protein 12 [K12871]
* 134533791: pre-mRNA-splicing factor RBM22/SLT11 [K12872]
* l(1)10Bb (134531071): bud site selection protein 31 [K12873]
* 134535932: intron-binding protein aquarius [K12874]
* tsu (134540466): RNA-binding protein 8A [K12876]
* Hpr1 (134527270): THO complex subunit 1 [K12878]
* tho2 (134536715): THO complex subunit 2 [K12879]
* tex (134531240): THO complex subunit 3 [K12880]
* Ref1 (134530568): THO complex subunit 4 [K12881]
* Cbp80 (134527317): nuclear cap-binding protein subunit 1 [K12882]
* Cbp20 (134532136): nuclear cap-binding protein subunit 2 [K12883]
* 134532630: heterogeneous nuclear ribonucleoprotein K [K12886]
* SF2 (134535132): serine/arginine-rich splicing factor 1 [K12890]
* SC35 (134531722): serine/arginine-rich splicing factor 2/8 [K12891]
* 134541296: serine/arginine-rich splicing factor 3 [K12892]
* B52 (134541506): serine/arginine-rich splicing factor 4/5/6 [K12893]
* 134534092: transformer-2 protein [K12897]
* 134530747: eukaryotic initiation factor 4A-III [K13025; EC 5.6.2.7]
* 134542762: splicing factor 1 [K13095]
* 134532977: RNA-binding protein FUS [K13098]
* 134539918: RNA-binding motif protein, X-linked 2 [K13107]
* 134541734: smad nuclear-interacting protein 1 [K13108]
* thoc5 (134532581): THO complex subunit 5 [K13174]
* thoc6 (134540334): THO complex subunit 6 [K13175]
* thoc7 (134532776): THO complex subunit 7 [K13176]
* 134535590: U2 spliceosomal RNA [K14277]
* 134543437: U2 spliceosomal RNA [K14277]
* 134543440: U2 spliceosomal RNA [K14277]
* 134543678: U2 spliceosomal RNA [K14277]
* 134543684: U2 spliceosomal RNA [K14277]
* 134543685: U2 spliceosomal RNA [K14277]
* 134543686: U2 spliceosomal RNA [K14277]
* 134544112: U2 spliceosomal RNA [K14277]
* 134544113: U2 spliceosomal RNA [K14277]
* 134544115: U2 spliceosomal RNA [K14277]
* 134544116: U2 spliceosomal RNA [K14277]
* 134544117: U2 spliceosomal RNA [K14277]
* 134544118: U2 spliceosomal RNA [K14277]
* 134544119: U2 spliceosomal RNA [K14277]
* 134544120: U2 spliceosomal RNA [K14277]
* 134544121: U2 spliceosomal RNA [K14277]
* 134544122: U2 spliceosomal RNA [K14277]
* 134544123: U2 spliceosomal RNA [K14277]
* 134544124: U2 spliceosomal RNA [K14277]
* 134544125: U2 spliceosomal RNA [K14277]
* 134544126: U2 spliceosomal RNA [K14277]
* 134544127: U2 spliceosomal RNA [K14277]
* 134544132: U2 spliceosomal RNA [K14277]
* 134544135: U2 spliceosomal RNA [K14277]
* 134544146: U2 spliceosomal RNA [K14277]
* 134544155: U2 spliceosomal RNA [K14277]
* 134544156: U2 spliceosomal RNA [K14277]
* 134544160: U2 spliceosomal RNA [K14277]
* 134544161: U2 spliceosomal RNA [K14277]
* 134544162: U2 spliceosomal RNA [K14277]
* 134544167: U2 spliceosomal RNA [K14277]
* 134544172: U2 spliceosomal RNA [K14277]
* 134544173: U2 spliceosomal RNA [K14277]
* 134544174: U2 spliceosomal RNA [K14277]
* 134544256: U2 spliceosomal RNA [K14277]
* 134544260: U2 spliceosomal RNA [K14277]
* 134544261: U2 spliceosomal RNA [K14277]
* 134544262: U2 spliceosomal RNA [K14277]
* 134544268: U2 spliceosomal RNA [K14277]
* 134544270: U2 spliceosomal RNA [K14277]
* 134544273: U2 spliceosomal RNA [K14277]
* 134544274: U2 spliceosomal RNA [K14277]
* 134544275: U2 spliceosomal RNA [K14277]
* 134544276: U2 spliceosomal RNA [K14277]
* 134544277: U2 spliceosomal RNA [K14277]
* 134544278: U2 spliceosomal RNA [K14277]
* 134544279: U2 spliceosomal RNA [K14277]
* 134544280: U2 spliceosomal RNA [K14277]
* 134544281: U2 spliceosomal RNA [K14277]
* 134544284: U2 spliceosomal RNA [K14277]
* 134544289: U2 spliceosomal RNA [K14277]
* 134544295: U2 spliceosomal RNA [K14277]
* 134544307: U2 spliceosomal RNA [K14277]
* 134544310: U2 spliceosomal RNA [K14277]
* 134544327: U2 spliceosomal RNA [K14277]
* 134544328: U2 spliceosomal RNA [K14277]
* 134544329: U2 spliceosomal RNA [K14277]
* 134544330: U2 spliceosomal RNA [K14277]
* 134544331: U2 spliceosomal RNA [K14277]
* 134544332: U2 spliceosomal RNA [K14277]
* 134544333: U2 spliceosomal RNA [K14277]
* 134544334: U2 spliceosomal RNA [K14277]
* 134544335: U2 spliceosomal RNA [K14277]
* 134544336: U2 spliceosomal RNA [K14277]
* 134544337: U2 spliceosomal RNA [K14277]
* 134544338: U2 spliceosomal RNA [K14277]
* 134544347: U2 spliceosomal RNA [K14277]
* 134544349: U2 spliceosomal RNA [K14277]
* 134544360: U2 spliceosomal RNA [K14277]
* 134544370: U2 spliceosomal RNA [K14277]
* 134544535: U2 spliceosomal RNA [K14277]
* 134544536: U2 spliceosomal RNA [K14277]
* 134544537: U2 spliceosomal RNA [K14277]
* 134544538: U2 spliceosomal RNA [K14277]
* 134544543: U2 spliceosomal RNA [K14277]
* 134544544: U2 spliceosomal RNA [K14277]
* 134544546: U2 spliceosomal RNA [K14277]
* 134544556: U2 spliceosomal RNA [K14277]
* 134544557: U2 spliceosomal RNA [K14277]
* 134544558: U2 spliceosomal RNA [K14277]
* 134544688: U2 spliceosomal RNA [K14277]
* 134544689: U2 spliceosomal RNA [K14277]
* 134544690: U2 spliceosomal RNA [K14277]
* 134544691: U2 spliceosomal RNA [K14277]
* 134544692: U2 spliceosomal RNA [K14277]
* 134544693: U2 spliceosomal RNA [K14277]
* 134544694: U2 spliceosomal RNA [K14277]
* 134544695: U2 spliceosomal RNA [K14277]
* 134544696: U2 spliceosomal RNA [K14277]
* 134544697: U2 spliceosomal RNA [K14277]
* 134544698: U2 spliceosomal RNA [K14277]
* 134544699: U2 spliceosomal RNA [K14277]
* 134544700: U2 spliceosomal RNA [K14277]
* 134544701: U2 spliceosomal RNA [K14277]
* 134544705: U2 spliceosomal RNA [K14277]
* 134544710: U2 spliceosomal RNA [K14277]
* 134544722: U2 spliceosomal RNA [K14277]
* 134544729: U2 spliceosomal RNA [K14277]
* 134544750: U2 spliceosomal RNA [K14277]
* 134544753: U2 spliceosomal RNA [K14277]
* 134544754: U2 spliceosomal RNA [K14277]
* 134544761: U2 spliceosomal RNA [K14277]
* 134544763: U2 spliceosomal RNA [K14277]
* 134544764: U2 spliceosomal RNA [K14277]
* 134544765: U2 spliceosomal RNA [K14277]
* 134544839: U2 spliceosomal RNA [K14277]
* 134544840: U2 spliceosomal RNA [K14277]
* 134544841: U2 spliceosomal RNA [K14277]
* 134544842: U2 spliceosomal RNA [K14277]
* 134544843: U2 spliceosomal RNA [K14277]
* 134544844: U2 spliceosomal RNA [K14277]
* 134544845: U2 spliceosomal RNA [K14277]
* 134544846: U2 spliceosomal RNA [K14277]
* 134544847: U2 spliceosomal RNA [K14277]
* 134544848: U2 spliceosomal RNA [K14277]
* 134544849: U2 spliceosomal RNA [K14277]
* 134544850: U2 spliceosomal RNA [K14277]
* 134544851: U2 spliceosomal RNA [K14277]
* 134544852: U2 spliceosomal RNA [K14277]
* 134544854: U2 spliceosomal RNA [K14277]
* 134544855: U2 spliceosomal RNA [K14277]
* 134544856: U2 spliceosomal RNA [K14277]
* 134544857: U2 spliceosomal RNA [K14277]
* 134544858: U2 spliceosomal RNA [K14277]
* 134544862: U2 spliceosomal RNA [K14277]
* 134544874: U2 spliceosomal RNA [K14277]
* 134544884: U2 spliceosomal RNA [K14277]
* 134544939: U2 spliceosomal RNA [K14277]
* 134544940: U2 spliceosomal RNA [K14277]
* 134544941: U2 spliceosomal RNA [K14277]
* 134544942: U2 spliceosomal RNA [K14277]
* 134544943: U2 spliceosomal RNA [K14277]
* 134544944: U2 spliceosomal RNA [K14277]
* 134544945: U2 spliceosomal RNA [K14277]
* 134544946: U2 spliceosomal RNA [K14277]
* 134544947: U2 spliceosomal RNA [K14277]
* 134544948: U2 spliceosomal RNA [K14277]
* 134544949: U2 spliceosomal RNA [K14277]
* 134544950: U2 spliceosomal RNA [K14277]
* 134544951: U2 spliceosomal RNA [K14277]
* 134544952: U2 spliceosomal RNA [K14277]
* 134544953: U2 spliceosomal RNA [K14277]
* 134544954: U2 spliceosomal RNA [K14277]
* 134544955: U2 spliceosomal RNA [K14277]
* 134544956: U2 spliceosomal RNA [K14277]
* 134544961: U2 spliceosomal RNA [K14277]
* 134544972: U2 spliceosomal RNA [K14277]
* 134544981: U2 spliceosomal RNA [K14277]
* 134544982: U2 spliceosomal RNA [K14277]
* 134544989: U2 spliceosomal RNA [K14277]
* 134544990: U2 spliceosomal RNA [K14277]
* 134544994: U2 spliceosomal RNA [K14277]
* 134544995: U2 spliceosomal RNA [K14277]
* 134544996: U2 spliceosomal RNA [K14277]
* 134544997: U2 spliceosomal RNA [K14277]
* 134544998: U2 spliceosomal RNA [K14277]
* 134544999: U2 spliceosomal RNA [K14277]
* 134545000: U2 spliceosomal RNA [K14277]
* 134545001: U2 spliceosomal RNA [K14277]
* 134545002: U2 spliceosomal RNA [K14277]
* 134545003: U2 spliceosomal RNA [K14277]
* 134545004: U2 spliceosomal RNA [K14277]
* 134545005: U2 spliceosomal RNA [K14277]
* 134545006: U2 spliceosomal RNA [K14277]
* 134545007: U2 spliceosomal RNA [K14277]
* 134545008: U2 spliceosomal RNA [K14277]
* 134545009: U2 spliceosomal RNA [K14277]
* 134545010: U2 spliceosomal RNA [K14277]
* 134545011: U2 spliceosomal RNA [K14277]
* 134545016: U2 spliceosomal RNA [K14277]
* 134545027: U2 spliceosomal RNA [K14277]
* 134545036: U2 spliceosomal RNA [K14277]
* 134545103: U2 spliceosomal RNA [K14277]
* 134545104: U2 spliceosomal RNA [K14277]
* 134545107: U2 spliceosomal RNA [K14277]
* 134545145: U2 spliceosomal RNA [K14277]
* 134545146: U2 spliceosomal RNA [K14277]
* 134545147: U2 spliceosomal RNA [K14277]
* 134545158: U2 spliceosomal RNA [K14277]
* 134545159: U2 spliceosomal RNA [K14277]
* 134545160: U2 spliceosomal RNA [K14277]
* 134545166: U2 spliceosomal RNA [K14277]
* 134545167: U2 spliceosomal RNA [K14277]
* 134545168: U2 spliceosomal RNA [K14277]
* 134545321: U2 spliceosomal RNA [K14277]
* 134545322: U2 spliceosomal RNA [K14277]
* 134545327: U2 spliceosomal RNA [K14277]
* 134545331: U2 spliceosomal RNA [K14277]
* 134545406: U2 spliceosomal RNA [K14277]
* 134545407: U2 spliceosomal RNA [K14277]
* 134545408: U2 spliceosomal RNA [K14277]
* 134545414: U2 spliceosomal RNA [K14277]
* 134545417: U2 spliceosomal RNA [K14277]
* 134545426: U2 spliceosomal RNA [K14277]
* 134545427: U2 spliceosomal RNA [K14277]
* 134545428: U2 spliceosomal RNA [K14277]
* 134545526: U2 spliceosomal RNA [K14277]
* 134545527: U2 spliceosomal RNA [K14277]
* 134545528: U2 spliceosomal RNA [K14277]
* 134545529: U2 spliceosomal RNA [K14277]
* 134545530: U2 spliceosomal RNA [K14277]
* 134545531: U2 spliceosomal RNA [K14277]
* 134545532: U2 spliceosomal RNA [K14277]
* 134545534: U2 spliceosomal RNA [K14277]
* 134545535: U2 spliceosomal RNA [K14277]
* 134545536: U2 spliceosomal RNA [K14277]
* 134545537: U2 spliceosomal RNA [K14277]
* 134545538: U2 spliceosomal RNA [K14277]
* 134545539: U2 spliceosomal RNA [K14277]
* 134545540: U2 spliceosomal RNA [K14277]
* 134545549: U2 spliceosomal RNA [K14277]
* 134545559: U2 spliceosomal RNA [K14277]
* 134545560: U2 spliceosomal RNA [K14277]
* 134545581: U2 spliceosomal RNA [K14277]
* 134545586: U2 spliceosomal RNA [K14277]
* 134545587: U2 spliceosomal RNA [K14277]
* 134545589: U2 spliceosomal RNA [K14277]
* 134545599: U2 spliceosomal RNA [K14277]
* 134545600: U2 spliceosomal RNA [K14277]
* 134545601: U2 spliceosomal RNA [K14277]
* 134545603: U2 spliceosomal RNA [K14277]
* 134545610: U2 spliceosomal RNA [K14277]
* 134545614: U2 spliceosomal RNA [K14277]
* 134545615: U2 spliceosomal RNA [K14277]
* 134545616: U2 spliceosomal RNA [K14277]
* 134545636: U2 spliceosomal RNA [K14277]
* 134545637: U2 spliceosomal RNA [K14277]
* 134545647: U2 spliceosomal RNA [K14277]
* 134545649: U2 spliceosomal RNA [K14277]
* 134545658: U2 spliceosomal RNA [K14277]
* 134545664: U2 spliceosomal RNA [K14277]
* 134545665: U2 spliceosomal RNA [K14277]
* 134545673: U2 spliceosomal RNA [K14277]
* 134545678: U2 spliceosomal RNA [K14277]
* 134545680: U2 spliceosomal RNA [K14277]
* 134545681: U2 spliceosomal RNA [K14277]
* 134545735: U2 spliceosomal RNA [K14277]
* 134545736: U2 spliceosomal RNA [K14277]
* 134545737: U2 spliceosomal RNA [K14277]
* 134545738: U2 spliceosomal RNA [K14277]
* 134545739: U2 spliceosomal RNA [K14277]
* 134545740: U2 spliceosomal RNA [K14277]
* 134545741: U2 spliceosomal RNA [K14277]
* 134545742: U2 spliceosomal RNA [K14277]
* 134545743: U2 spliceosomal RNA [K14277]
* 134545744: U2 spliceosomal RNA [K14277]
* 134545746: U2 spliceosomal RNA [K14277]
* 134545757: U2 spliceosomal RNA [K14277]
* 134545763: U2 spliceosomal RNA [K14277]
* 134545764: U2 spliceosomal RNA [K14277]
* 134545940: U2 spliceosomal RNA [K14277]
* 134545941: U2 spliceosomal RNA [K14277]
* 134545942: U2 spliceosomal RNA [K14277]
* 134545943: U2 spliceosomal RNA [K14277]
* 134545944: U2 spliceosomal RNA [K14277]
* 134545945: U2 spliceosomal RNA [K14277]
* 134545951: U2 spliceosomal RNA [K14277]
* 134545963: U2 spliceosomal RNA [K14277]
* 134545968: U2 spliceosomal RNA [K14277]
* 134545969: U2 spliceosomal RNA [K14277]
* 134545998: U2 spliceosomal RNA [K14277]
* 134545999: U2 spliceosomal RNA [K14277]
* 134546000: U2 spliceosomal RNA [K14277]
* 134546001: U2 spliceosomal RNA [K14277]
* 134546002: U2 spliceosomal RNA [K14277]
* 134546003: U2 spliceosomal RNA [K14277]
* 134546004: U2 spliceosomal RNA [K14277]
* 134546005: U2 spliceosomal RNA [K14277]
* 134546009: U2 spliceosomal RNA [K14277]
* 134546018: U2 spliceosomal RNA [K14277]
* 134546019: U2 spliceosomal RNA [K14277]
* 134546020: U2 spliceosomal RNA [K14277]
* 134528657: U5 spliceosomal RNA [K14279]
* 134531501: U5 spliceosomal RNA [K14279]
* 134533585: U5 spliceosomal RNA [K14279]
* 134537135: U5 spliceosomal RNA [K14279]
* 134537136: U5 spliceosomal RNA [K14279]
* 134537137: U5 spliceosomal RNA [K14279]
* 134537138: U5 spliceosomal RNA [K14279]
* 134537139: U5 spliceosomal RNA [K14279]
* 134537140: U5 spliceosomal RNA [K14279]
* 134537141: U5 spliceosomal RNA [K14279]
* 134537143: U5 spliceosomal RNA [K14279]
* 134537144: U5 spliceosomal RNA [K14279]
* 134537145: U5 spliceosomal RNA [K14279]
* 134537147: U5 spliceosomal RNA [K14279]
* 134537148: U5 spliceosomal RNA [K14279]
* 134537149: U5 spliceosomal RNA [K14279]
* 134537150: U5 spliceosomal RNA [K14279]
* 134537151: U5 spliceosomal RNA [K14279]
* 134537152: U5 spliceosomal RNA [K14279]
* 134537153: U5 spliceosomal RNA [K14279]
* 134543443: U5 spliceosomal RNA [K14279]
* 134543444: U5 spliceosomal RNA [K14279]
* 134543445: U5 spliceosomal RNA [K14279]
* 134543446: U5 spliceosomal RNA [K14279]
* 134543447: U5 spliceosomal RNA [K14279]
* 134543449: U5 spliceosomal RNA [K14279]
* 134543450: U5 spliceosomal RNA [K14279]
* 134543451: U5 spliceosomal RNA [K14279]
* 134543452: U5 spliceosomal RNA [K14279]
* 134543453: U5 spliceosomal RNA [K14279]
* 134543454: U5 spliceosomal RNA [K14279]
* 134543455: U5 spliceosomal RNA [K14279]
* 134543456: U5 spliceosomal RNA [K14279]
* 134543457: U5 spliceosomal RNA [K14279]
* 134543458: U5 spliceosomal RNA [K14279]
* 134543460: U5 spliceosomal RNA [K14279]
* 134543461: U5 spliceosomal RNA [K14279]
* 134543462: U5 spliceosomal RNA [K14279]
* 134543463: U5 spliceosomal RNA [K14279]
* 134543464: U5 spliceosomal RNA [K14279]
* 134543465: U5 spliceosomal RNA [K14279]
* 134543504: U5 spliceosomal RNA [K14279]
* 134543505: U5 spliceosomal RNA [K14279]
* 134543506: U5 spliceosomal RNA [K14279]
* 134543507: U5 spliceosomal RNA [K14279]
* 134543508: U5 spliceosomal RNA [K14279]
* 134543509: U5 spliceosomal RNA [K14279]
* 134543512: U5 spliceosomal RNA [K14279]
* 134543513: U5 spliceosomal RNA [K14279]
* 134543514: U5 spliceosomal RNA [K14279]
* 134543515: U5 spliceosomal RNA [K14279]
* 134543516: U5 spliceosomal RNA [K14279]
* 134543532: U5 spliceosomal RNA [K14279]
* 134543533: U5 spliceosomal RNA [K14279]
* 134543536: U5 spliceosomal RNA [K14279]
* 134543537: U5 spliceosomal RNA [K14279]
* 134543538: U5 spliceosomal RNA [K14279]
* 134543540: U5 spliceosomal RNA [K14279]
* 134543541: U5 spliceosomal RNA [K14279]
* 134543542: U5 spliceosomal RNA [K14279]
* 134543543: U5 spliceosomal RNA [K14279]
* 134543544: U5 spliceosomal RNA [K14279]
* 134543545: U5 spliceosomal RNA [K14279]
* 134543546: U5 spliceosomal RNA [K14279]
* 134543547: U5 spliceosomal RNA [K14279]
* 134543548: U5 spliceosomal RNA [K14279]
* 134543549: U5 spliceosomal RNA [K14279]
* 134543551: U5 spliceosomal RNA [K14279]
* 134543552: U5 spliceosomal RNA [K14279]
* 134543553: U5 spliceosomal RNA [K14279]
* 134543554: U5 spliceosomal RNA [K14279]
* 134543555: U5 spliceosomal RNA [K14279]
* 134543592: U5 spliceosomal RNA [K14279]
* 134543593: U5 spliceosomal RNA [K14279]
* 134543594: U5 spliceosomal RNA [K14279]
* 134543595: U5 spliceosomal RNA [K14279]
* 134543596: U5 spliceosomal RNA [K14279]
* 134543597: U5 spliceosomal RNA [K14279]
* 134543599: U5 spliceosomal RNA [K14279]
* 134543600: U5 spliceosomal RNA [K14279]
* 134543601: U5 spliceosomal RNA [K14279]
* 134543602: U5 spliceosomal RNA [K14279]
* 134543603: U5 spliceosomal RNA [K14279]
* 134543607: U5 spliceosomal RNA [K14279]
* 134543608: U5 spliceosomal RNA [K14279]
* 134543609: U5 spliceosomal RNA [K14279]
* 134543610: U5 spliceosomal RNA [K14279]
* 134543611: U5 spliceosomal RNA [K14279]
* 134543613: U5 spliceosomal RNA [K14279]
* 134543614: U5 spliceosomal RNA [K14279]
* 134543615: U5 spliceosomal RNA [K14279]
* 134543616: U5 spliceosomal RNA [K14279]
* 134543617: U5 spliceosomal RNA [K14279]
* 134543618: U5 spliceosomal RNA [K14279]
* 134543651: U5 spliceosomal RNA [K14279]
* 134543653: U5 spliceosomal RNA [K14279]
* 134543654: U5 spliceosomal RNA [K14279]
* 134543655: U5 spliceosomal RNA [K14279]
* 134543656: U5 spliceosomal RNA [K14279]
* 134543657: U5 spliceosomal RNA [K14279]
* 134543658: U5 spliceosomal RNA [K14279]
* 134543659: U5 spliceosomal RNA [K14279]
* 134543660: U5 spliceosomal RNA [K14279]
* 134543661: U5 spliceosomal RNA [K14279]
* 134543663: U5 spliceosomal RNA [K14279]
* 134543664: U5 spliceosomal RNA [K14279]
* 134543665: U5 spliceosomal RNA [K14279]
* 134543666: U5 spliceosomal RNA [K14279]
* 134543667: U5 spliceosomal RNA [K14279]
* 134543703: U5 spliceosomal RNA [K14279]
* 134543704: U5 spliceosomal RNA [K14279]
* 134543705: U5 spliceosomal RNA [K14279]
* 134543706: U5 spliceosomal RNA [K14279]
* 134543707: U5 spliceosomal RNA [K14279]
* 134543709: U5 spliceosomal RNA [K14279]
* 134543710: U5 spliceosomal RNA [K14279]
* 134543711: U5 spliceosomal RNA [K14279]
* 134543712: U5 spliceosomal RNA [K14279]
* 134543713: U5 spliceosomal RNA [K14279]
* 134543714: U5 spliceosomal RNA [K14279]
* 134543715: U5 spliceosomal RNA [K14279]
* 134543717: U5 spliceosomal RNA [K14279]
* 134543718: U5 spliceosomal RNA [K14279]
* 134543719: U5 spliceosomal RNA [K14279]
* 134543721: U5 spliceosomal RNA [K14279]
* 134543722: U5 spliceosomal RNA [K14279]
* 134543723: U5 spliceosomal RNA [K14279]
* 134543724: U5 spliceosomal RNA [K14279]
* 134543725: U5 spliceosomal RNA [K14279]
* 134543726: U5 spliceosomal RNA [K14279]
* 134543727: U5 spliceosomal RNA [K14279]
* 134543728: U5 spliceosomal RNA [K14279]
* 134543729: U5 spliceosomal RNA [K14279]
* 134543730: U5 spliceosomal RNA [K14279]
* 134543732: U5 spliceosomal RNA [K14279]
* 134543733: U5 spliceosomal RNA [K14279]
* 134543734: U5 spliceosomal RNA [K14279]
* 134543735: U5 spliceosomal RNA [K14279]
* 134543736: U5 spliceosomal RNA [K14279]
* 134543737: U5 spliceosomal RNA [K14279]
* 134543776: U5 spliceosomal RNA [K14279]
* 134543777: U5 spliceosomal RNA [K14279]
* 134543779: U5 spliceosomal RNA [K14279]
* 134543780: U5 spliceosomal RNA [K14279]
* 134543781: U5 spliceosomal RNA [K14279]
* 134543783: U5 spliceosomal RNA [K14279]
* 134543784: U5 spliceosomal RNA [K14279]
* 134543881: U5 spliceosomal RNA [K14279]
* 134543883: U5 spliceosomal RNA [K14279]
* 134543884: U5 spliceosomal RNA [K14279]
* 134543885: U5 spliceosomal RNA [K14279]
* 134543886: U5 spliceosomal RNA [K14279]
* 134543887: U5 spliceosomal RNA [K14279]
* 134543888: U5 spliceosomal RNA [K14279]
* 134543889: U5 spliceosomal RNA [K14279]
* 134543890: U5 spliceosomal RNA [K14279]
* 134543891: U5 spliceosomal RNA [K14279]
* 134543892: U5 spliceosomal RNA [K14279]
* 134543963: U5 spliceosomal RNA [K14279]
* 134543964: U5 spliceosomal RNA [K14279]
* 134543965: U5 spliceosomal RNA [K14279]
* 134543966: U5 spliceosomal RNA [K14279]
* 134543968: U5 spliceosomal RNA [K14279]
* 134543969: U5 spliceosomal RNA [K14279]
* 134543970: U5 spliceosomal RNA [K14279]
* 134543972: U5 spliceosomal RNA [K14279]
* 134543973: U5 spliceosomal RNA [K14279]
* 134543974: U5 spliceosomal RNA [K14279]
* 134543975: U5 spliceosomal RNA [K14279]
* 134543976: U5 spliceosomal RNA [K14279]
* 134543977: U5 spliceosomal RNA [K14279]
* 134543978: U5 spliceosomal RNA [K14279]
* 134543980: U5 spliceosomal RNA [K14279]
* 134543981: U5 spliceosomal RNA [K14279]
* 134544029: U5 spliceosomal RNA [K14279]
* 134544031: U5 spliceosomal RNA [K14279]
* 134544032: U5 spliceosomal RNA [K14279]
* 134544033: U5 spliceosomal RNA [K14279]
* 134544034: U5 spliceosomal RNA [K14279]
* 134544035: U5 spliceosomal RNA [K14279]
* 134544036: U5 spliceosomal RNA [K14279]
* 134544037: U5 spliceosomal RNA [K14279]
* 134544045: U5 spliceosomal RNA [K14279]
* 134544046: U5 spliceosomal RNA [K14279]
* 134544047: U5 spliceosomal RNA [K14279]
* 134544073: U5 spliceosomal RNA [K14279]
* 134544074: U5 spliceosomal RNA [K14279]
* 134544075: U5 spliceosomal RNA [K14279]
* 134544076: U5 spliceosomal RNA [K14279]
* 134544077: U5 spliceosomal RNA [K14279]
* 134544078: U5 spliceosomal RNA [K14279]
* 134544080: U5 spliceosomal RNA [K14279]
* 134544082: U5 spliceosomal RNA [K14279]
* 134544083: U5 spliceosomal RNA [K14279]
* 134544084: U5 spliceosomal RNA [K14279]
* 134544085: U5 spliceosomal RNA [K14279]
* 134544086: U5 spliceosomal RNA [K14279]
* 134544087: U5 spliceosomal RNA [K14279]
* 134544088: U5 spliceosomal RNA [K14279]
* 134544089: U5 spliceosomal RNA [K14279]
* 134544091: U5 spliceosomal RNA [K14279]
* 134544092: U5 spliceosomal RNA [K14279]
* 134544094: U5 spliceosomal RNA [K14279]
* 134544095: U5 spliceosomal RNA [K14279]
* 134544096: U5 spliceosomal RNA [K14279]
* 134544097: U5 spliceosomal RNA [K14279]
* 134544098: U5 spliceosomal RNA [K14279]
* 134544215: U5 spliceosomal RNA [K14279]
* 134544216: U5 spliceosomal RNA [K14279]
* 134544217: U5 spliceosomal RNA [K14279]
* 134544218: U5 spliceosomal RNA [K14279]
* 134544219: U5 spliceosomal RNA [K14279]
* 134544402: U5 spliceosomal RNA [K14279]
* 134544403: U5 spliceosomal RNA [K14279]
* 134544404: U5 spliceosomal RNA [K14279]
* 134544405: U5 spliceosomal RNA [K14279]
* 134544406: U5 spliceosomal RNA [K14279]
* 134544407: U5 spliceosomal RNA [K14279]
* 134544408: U5 spliceosomal RNA [K14279]
* 134544410: U5 spliceosomal RNA [K14279]
* 134544411: U5 spliceosomal RNA [K14279]
* 134544412: U5 spliceosomal RNA [K14279]
* 134544413: U5 spliceosomal RNA [K14279]
* 134544414: U5 spliceosomal RNA [K14279]
* 134544415: U5 spliceosomal RNA [K14279]
* 134544416: U5 spliceosomal RNA [K14279]
* 134544477: U5 spliceosomal RNA [K14279]
* 134544478: U5 spliceosomal RNA [K14279]
* 134544479: U5 spliceosomal RNA [K14279]
* 134544481: U5 spliceosomal RNA [K14279]
* 134544483: U5 spliceosomal RNA [K14279]
* 134544484: U5 spliceosomal RNA [K14279]
* 134544485: U5 spliceosomal RNA [K14279]
* 134544486: U5 spliceosomal RNA [K14279]
* 134544487: U5 spliceosomal RNA [K14279]
* 134544488: U5 spliceosomal RNA [K14279]
* 134544489: U5 spliceosomal RNA [K14279]
* 134544490: U5 spliceosomal RNA [K14279]
* 134544491: U5 spliceosomal RNA [K14279]
* 134544493: U5 spliceosomal RNA [K14279]
* 134544494: U5 spliceosomal RNA [K14279]
* 134544495: U5 spliceosomal RNA [K14279]
* 134544496: U5 spliceosomal RNA [K14279]
* 134544497: U5 spliceosomal RNA [K14279]
* 134544498: U5 spliceosomal RNA [K14279]
* 134544499: U5 spliceosomal RNA [K14279]
* 134544500: U5 spliceosomal RNA [K14279]
* 134544521: U5 spliceosomal RNA [K14279]
* 134544522: U5 spliceosomal RNA [K14279]
* 134544523: U5 spliceosomal RNA [K14279]
* 134544524: U5 spliceosomal RNA [K14279]
* 134544525: U5 spliceosomal RNA [K14279]
* 134544526: U5 spliceosomal RNA [K14279]
* 134544527: U5 spliceosomal RNA [K14279]
* 134544528: U5 spliceosomal RNA [K14279]
* 134544529: U5 spliceosomal RNA [K14279]
* 134544530: U5 spliceosomal RNA [K14279]
* 134544532: U5 spliceosomal RNA [K14279]
* 134544645: U5 spliceosomal RNA [K14279]
* 134544646: U5 spliceosomal RNA [K14279]
* 134544647: U5 spliceosomal RNA [K14279]
* 134544648: U5 spliceosomal RNA [K14279]
* 134544649: U5 spliceosomal RNA [K14279]
* 134544650: U5 spliceosomal RNA [K14279]
* 134544651: U5 spliceosomal RNA [K14279]
* 134544652: U5 spliceosomal RNA [K14279]
* 134544653: U5 spliceosomal RNA [K14279]
* 134544654: U5 spliceosomal RNA [K14279]
* 134544656: U5 spliceosomal RNA [K14279]
* 134544657: U5 spliceosomal RNA [K14279]
* 134544658: U5 spliceosomal RNA [K14279]
* 134544659: U5 spliceosomal RNA [K14279]
* 134544661: U5 spliceosomal RNA [K14279]
* 134544662: U5 spliceosomal RNA [K14279]
* 134544663: U5 spliceosomal RNA [K14279]
* 134544664: U5 spliceosomal RNA [K14279]
* 134544665: U5 spliceosomal RNA [K14279]
* 134544666: U5 spliceosomal RNA [K14279]
* 134544668: U5 spliceosomal RNA [K14279]
* 134544669: U5 spliceosomal RNA [K14279]
* 134544670: U5 spliceosomal RNA [K14279]
* 134544671: U5 spliceosomal RNA [K14279]
* 134544779: U5 spliceosomal RNA [K14279]
* 134544780: U5 spliceosomal RNA [K14279]
* 134544781: U5 spliceosomal RNA [K14279]
* 134544782: U5 spliceosomal RNA [K14279]
* 134544783: U5 spliceosomal RNA [K14279]
* 134544819: U5 spliceosomal RNA [K14279]
* 134544821: U5 spliceosomal RNA [K14279]
* 134544822: U5 spliceosomal RNA [K14279]
* 134544823: U5 spliceosomal RNA [K14279]
* 134544824: U5 spliceosomal RNA [K14279]
* 134544825: U5 spliceosomal RNA [K14279]
* 134544826: U5 spliceosomal RNA [K14279]
* 134544827: U5 spliceosomal RNA [K14279]
* 134544829: U5 spliceosomal RNA [K14279]
* 134544830: U5 spliceosomal RNA [K14279]
* 134544832: U5 spliceosomal RNA [K14279]
* 134544833: U5 spliceosomal RNA [K14279]
* 134544834: U5 spliceosomal RNA [K14279]
* 134544908: U5 spliceosomal RNA [K14279]
* 134544909: U5 spliceosomal RNA [K14279]
* 134544911: U5 spliceosomal RNA [K14279]
* 134544912: U5 spliceosomal RNA [K14279]
* 134544913: U5 spliceosomal RNA [K14279]
* 134544914: U5 spliceosomal RNA [K14279]
* 134544915: U5 spliceosomal RNA [K14279]
* 134544916: U5 spliceosomal RNA [K14279]
* 134544917: U5 spliceosomal RNA [K14279]
* 134544918: U5 spliceosomal RNA [K14279]
* 134544919: U5 spliceosomal RNA [K14279]
* 134544920: U5 spliceosomal RNA [K14279]
* 134545244: U5 spliceosomal RNA [K14279]
* 134545245: U5 spliceosomal RNA [K14279]
* 134545246: U5 spliceosomal RNA [K14279]
* 134545247: U5 spliceosomal RNA [K14279]
* 134545248: U5 spliceosomal RNA [K14279]
* 134545249: U5 spliceosomal RNA [K14279]
* 134545251: U5 spliceosomal RNA [K14279]
* 134545292: U5 spliceosomal RNA [K14279]
* 134545293: U5 spliceosomal RNA [K14279]
* 134545294: U5 spliceosomal RNA [K14279]
* 134545295: U5 spliceosomal RNA [K14279]
* 134545296: U5 spliceosomal RNA [K14279]
* 134545299: U5 spliceosomal RNA [K14279]
* 134545300: U5 spliceosomal RNA [K14279]
* 134545301: U5 spliceosomal RNA [K14279]
* 134545302: U5 spliceosomal RNA [K14279]
* 134545303: U5 spliceosomal RNA [K14279]
* 134545304: U5 spliceosomal RNA [K14279]
* 134545305: U5 spliceosomal RNA [K14279]
* 134545306: U5 spliceosomal RNA [K14279]
* 134545307: U5 spliceosomal RNA [K14279]
* 134545308: U5 spliceosomal RNA [K14279]
* 134545310: U5 spliceosomal RNA [K14279]
* 134545311: U5 spliceosomal RNA [K14279]
* 134545312: U5 spliceosomal RNA [K14279]
* 134545704: U5 spliceosomal RNA [K14279]
* 134545705: U5 spliceosomal RNA [K14279]
* 134545706: U5 spliceosomal RNA [K14279]
* 134545707: U5 spliceosomal RNA [K14279]
* 134545708: U5 spliceosomal RNA [K14279]
* 134545823: U5 spliceosomal RNA [K14279]
* 134545825: U5 spliceosomal RNA [K14279]
* 134545826: U5 spliceosomal RNA [K14279]
* 134545827: U5 spliceosomal RNA [K14279]
* 134545828: U5 spliceosomal RNA [K14279]
* 134545829: U5 spliceosomal RNA [K14279]
* 134545830: U5 spliceosomal RNA [K14279]
* 134545831: U5 spliceosomal RNA [K14279]
* 134545832: U5 spliceosomal RNA [K14279]
* 134545833: U5 spliceosomal RNA [K14279]
* 134545834: U5 spliceosomal RNA [K14279]
* 134545836: U5 spliceosomal RNA [K14279]
* 134545837: U5 spliceosomal RNA [K14279]
* 134545838: U5 spliceosomal RNA [K14279]
* 134545839: U5 spliceosomal RNA [K14279]
* 134545840: U5 spliceosomal RNA [K14279]
* 134545841: U5 spliceosomal RNA [K14279]
* 134545842: U5 spliceosomal RNA [K14279]
* 134545843: U5 spliceosomal RNA [K14279]
* 134545844: U5 spliceosomal RNA [K14279]
* 134545845: U5 spliceosomal RNA [K14279]
* 134545848: U5 spliceosomal RNA [K14279]
* 134545849: U5 spliceosomal RNA [K14279]
* 134545850: U5 spliceosomal RNA [K14279]
* 134545851: U5 spliceosomal RNA [K14279]
* 134545852: U5 spliceosomal RNA [K14279]
* 134545853: U5 spliceosomal RNA [K14279]
* 134545854: U5 spliceosomal RNA [K14279]
* 134545855: U5 spliceosomal RNA [K14279]
* 134545856: U5 spliceosomal RNA [K14279]
* 134545857: U5 spliceosomal RNA [K14279]
* 134545860: U5 spliceosomal RNA [K14279]
* 134545861: U5 spliceosomal RNA [K14279]
* 134545862: U5 spliceosomal RNA [K14279]
* 134545863: U5 spliceosomal RNA [K14279]
* 134545864: U5 spliceosomal RNA [K14279]
* 134545865: U5 spliceosomal RNA [K14279]
* 134545866: U5 spliceosomal RNA [K14279]
* 134545867: U5 spliceosomal RNA [K14279]
* 134545868: U5 spliceosomal RNA [K14279]
* 134545869: U5 spliceosomal RNA [K14279]
* 134545871: U5 spliceosomal RNA [K14279]
* 134545872: U5 spliceosomal RNA [K14279]
* 134545873: U5 spliceosomal RNA [K14279]
* 134545874: U5 spliceosomal RNA [K14279]
* 134545875: U5 spliceosomal RNA [K14279]
* 134545876: U5 spliceosomal RNA [K14279]
* 134545877: U5 spliceosomal RNA [K14279]
* 134545878: U5 spliceosomal RNA [K14279]
* 134545880: U5 spliceosomal RNA [K14279]
* 134545881: U5 spliceosomal RNA [K14279]
* 134545883: U5 spliceosomal RNA [K14279]
* 134545884: U5 spliceosomal RNA [K14279]
* 134545885: U5 spliceosomal RNA [K14279]
* 134545886: U5 spliceosomal RNA [K14279]
* 134545887: U5 spliceosomal RNA [K14279]
* 134545888: U5 spliceosomal RNA [K14279]
* 134545889: U5 spliceosomal RNA [K14279]
* 134545890: U5 spliceosomal RNA [K14279]
* 134545891: U5 spliceosomal RNA [K14279]
* 134545892: U5 spliceosomal RNA [K14279]
* 134545894: U5 spliceosomal RNA [K14279]
* 134545895: U5 spliceosomal RNA [K14279]
* 134545896: U5 spliceosomal RNA [K14279]
* 134545897: U5 spliceosomal RNA [K14279]
* 134545898: U5 spliceosomal RNA [K14279]
* 134546031: U5 spliceosomal RNA [K14279]
* 134546032: U5 spliceosomal RNA [K14279]
* 134546034: U5 spliceosomal RNA [K14279]
* 134546035: U5 spliceosomal RNA [K14279]
* 134546036: U5 spliceosomal RNA [K14279]
* 134546037: U5 spliceosomal RNA [K14279]
* 134546038: U5 spliceosomal RNA [K14279]
* 134546039: U5 spliceosomal RNA [K14279]
* 134546040: U5 spliceosomal RNA [K14279]
* 134546041: U5 spliceosomal RNA [K14279]
* 134546042: U5 spliceosomal RNA [K14279]
* 134546043: U5 spliceosomal RNA [K14279]
* 134546045: U5 spliceosomal RNA [K14279]
* 134546063: U5 spliceosomal RNA [K14279]
* 134546064: U5 spliceosomal RNA [K14279]
* 134546065: U5 spliceosomal RNA [K14279]
* 134546066: U5 spliceosomal RNA [K14279]
* 134546067: U5 spliceosomal RNA [K14279]
* 134546069: U5 spliceosomal RNA [K14279]
* 134546070: U5 spliceosomal RNA [K14279]
* 134546071: U5 spliceosomal RNA [K14279]
* 134546072: U5 spliceosomal RNA [K14279]
* 134546073: U5 spliceosomal RNA [K14279]
* 134546074: U5 spliceosomal RNA [K14279]
* 134546075: U5 spliceosomal RNA [K14279]
* 134546076: U5 spliceosomal RNA [K14279]
* 134546077: U5 spliceosomal RNA [K14279]
* 134546078: U5 spliceosomal RNA [K14279]
* 134546080: U5 spliceosomal RNA [K14279]
* 134546081: U5 spliceosomal RNA [K14279]
* 134546082: U5 spliceosomal RNA [K14279]
* 134546117: U5 spliceosomal RNA [K14279]
* 134546118: U5 spliceosomal RNA [K14279]
* 134546119: U5 spliceosomal RNA [K14279]
* 134546120: U5 spliceosomal RNA [K14279]
* 134546121: U5 spliceosomal RNA [K14279]
* 134546122: U5 spliceosomal RNA [K14279]
* 134546123: U5 spliceosomal RNA [K14279]
* 134546125: U5 spliceosomal RNA [K14279]
* 134546126: U5 spliceosomal RNA [K14279]
* 134546127: U5 spliceosomal RNA [K14279]
* 134546128: U5 spliceosomal RNA [K14279]
* 134546129: U5 spliceosomal RNA [K14279]
* btz (134539453): protein CASC3 [K14323]
* Cwc25 (134539115): pre-mRNA-splicing factor CWC25 [K28450]
* 134531656: splicing factor YJU2 [K28527]

This pathway is Spliceosome - Bacillus rossius redtenbacheri.
KEGG pathway bror03040
Class: Genetic Information Processing > Transcription
